Organism: Manihot esculenta
Source: MapMan bin assignment (MapMan store resource 540)

Genes assigned to this bin (2):
- LOC110617542 (DNA-damage-repair/toleration protein DRT111, chloroplastic)
- manes.14g122600

MapMan bin: RNA processing > pre-RNA splicing > U2-type-intron-specific major spliceosome > U2 small nuclear ribonucleoprotein particle (snRNP) > pre-mRNA splicing factor (SFPS/DRT111)
Identifier: 16.1.1.2.7
Parent bin: RNA processing > pre-RNA splicing > U2-type-intron-specific major spliceosome > U2 small nuclear ribonucleoprotein particle (snRNP)
